Flagellar assembly - Thiomicrolovo zhangzhouensis
KEGG pathway tzh02040
Organism: Thiomicrolovo zhangzhouensis (Prokaryotes > Bacteria > Campylobacterota > Thiomicrolovo)
Genes are placed on KEGG's reference pathway by orthology. The organism may not use every step.
Only part of this genome's gene assignments is listed here.
Class: Cellular Processes > Cell motility

Genes
- rpoD (WCX18_06205): RNA polymerase primary sigma factor [K03086]
- rpoN (WCX18_07465): RNA polymerase sigma-54 factor [K03092]
